Pathway: Ether lipid metabolism - Kosakonia sacchari
KEGG pathway ksa00565
Organism: Kosakonia sacchari (Prokaryotes > Bacteria > Enterobacteria > Kosakonia)
Projected from a reference pathway through KEGG orthologs, so not all of it need apply to this organism.
Class: Metabolism > Lipid metabolism

## Reactions
  O-1-Alk-1-enyl-2-acyl-sn-glycero-3-phosphoethanolamine => 1-(1-Alkenyl)-sn-glycero-3-phosphoethanolamine. O-1-Alk-1-enyl-2-acyl-sn-glycero-3-phosphoethanolamine + H2O <=> 1-(1-Alkenyl)-sn-glycero-3-phosphoethanolamine + Carboxylate (R07379, EC 3.1.1.4). Catalysed by phospholipase A1/A2: C813_14435.
  1-Radyl-2-acyl-sn-glycero-3-phosphocholine => 1-Organyl-2-lyso-sn-glycero-3-phosphocholine. 1-Radyl-2-acyl-sn-glycero-3-phosphocholine + H2O <=> 1-Organyl-2-lyso-sn-glycero-3-phosphocholine + Carboxylate (R07387, EC 3.1.1.4). Catalysed by phospholipase A1/A2: C813_14435.
